# Hepatitis C - Macaca thibetana thibetana (Pere David's macaque)
KEGG pathway mthb05160
Organism: Macaca thibetana thibetana (Pere David's macaque) (Eukaryotes > Animals > Mammals > Primates)
The steps and any description are KEGG's general ones. This genome's genes are matched to them by orthology.
Class: Human Diseases > Infectious disease: viral

[Interactions and regulation (reference wiring, genes placed by orthology)]
2-5A activates OAS3/OAS2/OAS1 and RNASEL.
RIGI activates MAVS.
MAVS indirectly activates CHUK/IKBKB/IKBKG.
MAVS binds TRAF3.
TRAF3 indirectly activates the complex of TBK1 + IKBKE.
The complex of TBK1 + IKBKE activates IRF3/IRF7 by phosphorylation.
IRF3/IRF7 induces expression of IFNA8 group (IFNA8, IFNA21, IFNB1, 126937598 [IFNA], 126937600 [IFNA], 126937601 [IFNA], 126937602 [IFNA], 126937603 [IFNA], 126937604 [IFNA], 126937605 [IFNA], 126937606 [IFNA], 126937607 [IFNA], 126937608 [IFNA], 126937609 [IFNA], 126937610 [IFNA], 126937611 [IFNA], 126937613 [IFNA], 126947451 [IFNA]), IFNG, TNF and CXCL10.
CHUK/IKBKB/IKBKG phosphorylates NFKBIA.
NFKB1/RELA dissociates from NFKBIA.
NFKB1/RELA induces expression of TNF and CXCL10.
EIF2AK2 activates EIF2S1.
EIF2AK2 activates CHUK/IKBKB/IKBKG by phosphorylation.
TLR3 activates TICAM1.
TICAM1 activates TRAF3 and the complex of TRAF6 + RIPK1.
IFNA8 group activates the complex of IFNAR1 + IFNAR2.
The complex of IFNAR1 + IFNAR2 binds JAK1/TYK2.
JAK1/TYK2 activates STAT1/STAT2 by phosphorylation.
STAT1/STAT2 binds IRF9.
IRF9 induces expression of OAS3/OAS2/OAS1, EIF2AK2, IRF7, MX2/MX1 and RSAD2.
SOCS3 inhibits STAT1/STAT2.
EGF activates EGFR.
EGFR binds GRB2.
GRB2 binds SOS1/SOS2.
SOS1/SOS2 activates HRAS/KRAS/NRAS.
HRAS/KRAS/NRAS activates BRAF/RAF1/ARAF.
BRAF/RAF1/ARAF activates MAP2K1/MAP2K2.
MAP2K1/MAP2K2 activates MAPK1/MAPK3 by phosphorylation.
PIK3R2 group (PIK3R2, PIK3R1, PIK3R3, PIK3CA, PIK3CB, PIK3CD) activates Phosphatidylinositol-3,4,5-trisphosphate.
Phosphatidylinositol-3,4,5-trisphosphate activates AKT2/AKT3/AKT1 by phosphorylation.
AKT2/AKT3/AKT1 inhibits GSK3B, BAD and CDKN1A by phosphorylation.
GSK3B inhibits CTNNB1.
PPP2R1B group (PPP2R1B, PPP2R1A, PPP2R2C, PPP2R2B, PPP2R2A, PPP2R2D, PPP2CA, PPP2CB) indirectly inhibits STAT1/STAT2.
PIAS1 inhibits STAT1/STAT2.
YWHAQ group (YWHAQ, YWHAZ, YWHAB, YWHAE, YWHAG, YWHAH, 126954352 [YWHAB_Q_Z], 126955364 [YWHAB_Q_Z], 126950246 [YWHAE]) inhibits BRAF/RAF1/ARAF.
TNF activates TNFRSF1A.
TNFRSF1A binds TRADD.
TRADD activates TRAF2 and FADD.
TRAF2 indirectly activates CHUK/IKBKB/IKBKG.
CHUK/IKBKB/IKBKG activates NFKBIA.
FADD activates CASP8.
CASP8 activates BID and CASP3.
BID activates BAX and BAK1.
BAK1 activates 126932751 [CYC] group (126932751 [CYC], 126936610 [CYC], 126937973 [CYC], 126941401 [CYC], 126942126 [CYC], 126944405 [CYC], 126947125 [CYC], 126949081 [CYC], 126951393 [CYC], 126952962 [CYC], 126961774 [CYC]).
126932751 [CYC] group activates CASP9.
CASP9 activates CASP3.
BAX activates 126932751 [CYC] group.
TP53 induces expression of CDKN1A.
CDKN1A inhibits CDK2/CDK4/CDK6.
CDK2/CDK4/CDK6 activates RB1.
RB1 dissociates from E2F1/E2F2/E2F3.
PSME3 activates the complex of RXRA + NR1H3.
The complex of RXRA + NR1H3 induces expression of CCND1, CDK4 and MYC.
The complex of RXRA + PPARA induces expression of CCND1, CDK4 and MYC.
FASLG activates FAS.
FAS activates FADD.
CFLAR inhibits CASP8.
APAF1 binds CASP9.

[Genes]
PIK3CA (126947557): phosphatidylinositol 4,5-bisphosphate 3-kinase catalytic subunit alpha isoform [K00922; EC 2.7.1.153]
PIK3CB (126948170): phosphatidylinositol 4,5-bisphosphate 3-kinase catalytic subunit beta isoform [K00922; EC 2.7.1.153]
PIK3CD (126952893): phosphatidylinositol 4,5-bisphosphate 3-kinase catalytic subunit delta isoform isoform X1 [K00922; EC 2.7.1.153]
RNASEL (126940643): ribonuclease L [K01165]
APAF1 (126931282): apoptotic protease-activating factor [K02084]
CDK4 (126930400): cyclin-dependent kinase 4 [K02089; EC 2.7.11.22]
CDK6 (126951304): cyclin-dependent kinase 6 [K02091; EC 2.7.11.22]
CTNNB1 (126948505): catenin beta 1 [K02105]
BAD (126935617): Bcl-2-antagonist of cell death [K02158]
BAX (126943600): apoptosis regulator BAX isoform X1 [K02159]
CASP3 (126954341): caspase-3 [K02187; EC 3.4.22.56]
CDK2 (126931216): cyclin-dependent kinase 2 isoform X1 [K02206; EC 2.7.11.22]
FADD (126935972): FAS-associated death domain protein [K02373]
NFKB1 (126955390): nuclear factor NF-kappa-B p105 subunit [K02580]
PIK3R2 (126942202): phosphatidylinositol 3-kinase regulatory subunit beta isoform X1 [K02649]
PIK3R1 (126956531): phosphatidylinositol 3-kinase regulatory subunit alpha isoform X1 [K02649]
PIK3R3 (126961422): phosphatidylinositol 3-kinase regulatory subunit gamma isoform X1 [K02649]
HRAS (126935869): GTPase HRas isoform X1 [K02833]
RIPK1 (126952524): receptor-interacting serine/threonine-protein kinase 1 [K02861; EC 2.7.11.1]
GSK3B (126949239): glycogen synthase kinase-3 beta isoform X1 [K03083; EC 2.7.11.26]
SOS1 (126933534): son of sevenless [K03099]
SOS2 (126958499): son of sevenless [K03099]
TNF (126953141): tumor necrosis factor isoform X1 [K03156]
TNFRSF1A (126930443): tumor necrosis factor receptor superfamily member 1A isoform X1 [K03158]
TRADD (126945020): tumor necrosis factor receptor type 1-associated DEATH domain protein [K03171]
TRAF2 (126936973): TNF receptor-associated factor 2 [K03173; EC 2.3.2.27]
TRAF3 (126959960): TNF receptor-associated factor 3 [K03174]
TRAF6 (126936615): TNF receptor-associated factor 6 [K03175; EC 2.3.2.27]
EIF2S1 (126958657): translation initiation factor 2 subunit 1 [K03237]
EIF3E (126961235): translation initiation factor 3 subunit E [K03250]
PPP2R1B (126935784): serine/threonine-protein phosphatase 2A 65 kDa regulatory subunit A beta isoform isoform X1 [K03456]
PPP2R1A (126943032): serine/threonine-protein phosphatase 2A 65 kDa regulatory subunit A alpha isoform [K03456]
PPP2R2C (126955498): protein phosphatase 2, regulatory subunit B, gamma isoform X1 [K04354]
PPP2R2B (126956781): serine/threonine-protein phosphatase 2A 55 kDa regulatory subunit B beta isoform isoform X1 [K04354]
PPP2R2A (126961827): serine/threonine-protein phosphatase 2A 55 kDa regulatory subunit B alpha isoform isoform X1 [K04354]
PPP2R2D (126963299): serine/threonine-protein phosphatase 2A 55 kDa regulatory subunit B delta isoform isoform X1 [K04354]
EGF (126954925): pro-epidermal growth factor isoform X1 [K04357]
EGFR (126950202): epidermal growth factor receptor [K04361; EC 2.7.10.1]
GRB2 (126939255): growth factor receptor-bound protein 2 [K04364]
BRAF (126949633): B-Raf proto-oncogene serine/threonine-protein kinase [K04365; EC 2.7.11.1]
RAF1 (126949054): RAF proto-oncogene serine/threonine-protein kinase [K04366; EC 2.7.11.1]
MAP2K1 (126957976): mitogen-activated protein kinase kinase 1 [K04368; EC 2.7.12.2]
MAP2K2 (126942673): mitogen-activated protein kinase kinase 2 [K04369; EC 2.7.12.2]
MAPK1 (126929669): mitogen-activated protein kinase 1 [K04371; EC 2.7.11.24]
MAPK3 (126944456): mitogen-activated protein kinase 3 isoform X1 [K04371; EC 2.7.11.24]
MYC (126960612): Myc proto-oncogene protein [K04377]
PPP2CA (126955999): serine/threonine-protein phosphatase 2A catalytic subunit alpha isoform isoform X1 [K04382; EC 3.1.3.16]
PPP2CB (126961792): serine/threonine-protein phosphatase 2A catalytic subunit beta isoform isoform X1 [K04382; EC 3.1.3.16]
FASLG (126941397): tumor necrosis factor ligand superfamily member 6 [K04389]
FAS (126963192): tumor necrosis factor receptor superfamily member 6 isoform X1 [K04390]
CASP8 (126932110): caspase-8 isoform X1 [K04398; EC 3.4.22.61]
CASP9 (126929188): LOW QUALITY PROTEIN: caspase-9 [K04399; EC 3.4.22.62]
TP53 (126939707): cellular tumor antigen p53 isoform X1 [K04451]
AKT2 (126942032): RAC serine/threonine-protein kinase [K04456; EC 2.7.11.1]
AKT3 (126943096): RAC serine/threonine-protein kinase [K04456; EC 2.7.11.1]
AKT1 (126959416): RAC serine/threonine-protein kinase [K04456; EC 2.7.11.1]
CHUK (126963067): inhibitor of nuclear factor kappa-B kinase subunit alpha [K04467; EC 2.7.11.10]
CCND1 (126935963): G1/S-specific cyclin-D1 [K04503]
IFNG (126930989): interferon gamma [K04687]
STAT3 (126938424): signal transducer and activator of transcription 3 [K04692]
IRF9 (126958809): interferon regulatory factor 9 [K04693]
SOCS3 (126939248): suppressor of cytokine signaling 3 [K04696]
PIAS1 (126958141): E3 SUMO-protein ligase PIAS1 [K04706; EC 2.3.2.-]
CFLAR (126932113): CASP8 and FADD-like apoptosis regulator isoform X1 [K04724]
BID (126929772): BH3 interacting domain death agonist [K04726]
NFKBIA (126959170): NF-kappa-B inhibitor alpha [K04734]
RELA (126935358): transcription factor p65 [K04735]
IFNAR1 (126951662): interferon receptor 1 [K05130]
IFNAR2 (126951665): interferon receptor 2 [K05131]
TLR3 (126954496): toll-like receptor 3 [K05401]
TBK1 (126930857): serine/threonine-protein kinase TBK1 isoform X1 [K05410; EC 2.7.11.10]
IRF3 (126943112): interferon regulatory factor 3 isoform X1 [K05411]
126937598: interferon alpha-14 [K05414]
126937600: interferon alpha-4-like [K05414]
126937601: interferon alpha-17 [K05414]
126937602: interferon alpha-17-like [K05414]
126937603: interferon alpha-17-like [K05414]
126937604: interferon alpha-17-like [K05414]
126937605: LOW QUALITY PROTEIN: interferon alpha-10-like [K05414]
126937606: interferon alpha-10-like [K05414]
126937607: interferon alpha-1/13-like [K05414]
126937608: interferon alpha-1/13 [K05414]
126937609: interferon alpha-1/13-like [K05414]
126937610: interferon alpha-6 [K05414]
126937611: interferon alpha-4 [K05414]
IFNA8 (126937612): interferon alpha-8 [K05414]
126937613: interferon alpha-2 [K05414]
IFNA21 (126937615): interferon alpha-21 [K05414]
126947451: interferon alpha-10-like [K05414]
IFNB1 (126937702): interferon beta [K05415]
TICAM1 (126942532): toll-like receptor adapter molecule 1 [K05842]
CLDN5 (126929718): claudin [K06087]
CLDN25 (126935929): claudin [K06087]
CLDN7 (126939780): claudin [K06087]
CLDN10 (126940581): claudin [K06087]
CLDN6 (126944739): claudin [K06087]
CLDN9 (126944740): claudin [K06087]
CLDN34 (126946383): claudin [K06087]
CLDN2 (126946682): claudin [K06087]
CLDN11 (126947541): claudin [K06087]
CLDN16 (126948030): claudin [K06087]
CLDN1 (126948031): claudin [K06087]
CLDN18 (126948193): claudin [K06087]
CLDN12 (126949914): claudin [K06087]
CLDN15 (126950406): claudin [K06087]
CLDN3 (126950409): claudin [K06087]
CLDN4 (126950411): claudin [K06087]
CLDN17 (126950741): claudin [K06087]
CLDN14 (126951556): claudin [K06087]
CLDN8 (126951728): claudin [K06087]
CLDN20 (126952352): claudin [K06087]
CLDN24 (126955684): claudin [K06087]
126955685: claudin [K06087]
CLDN23 (126960800): claudin [K06087]
CLDN19 (126961191): claudin [K06087]
OCLN (126956536): occludin [K06088]
CD81 (126935856): CD81 antigen isoform X1 [K06508]
RB1 (126940411): retinoblastoma-associated protein isoform X1 [K06618]
E2F3 (126953853): transcription factor E2F3 isoform X1 [K06620]
CDKN1A (126952813): cyclin-dependent kinase inhibitor 1A [K06625]
YWHAE (126938876): 14-3-3 protein epsilon [K06630]
126950246: 14-3-3 protein epsilon [K06630]
PSME3 (126938544): proteasome activator subunit 3 (PA28 gamma) [K06698]
IKBKB (126960750): inhibitor of nuclear factor kappa-B kinase subunit beta [K07209; EC 2.7.11.10]
IKBKG (126945470): inhibitor of nuclear factor kappa-B kinase subunit gamma [K07210]
IKBKE (126938771): inhibitor of nuclear factor kappa-B kinase subunit epsilon [K07211; EC 2.7.11.10]
PPARA (126963592): peroxisome proliferator-activated receptor alpha [K07294]
KRAS (126931572): GTPase KRas [K07827]
NRAS (126930824): GTPase NRas [K07828]
RXRA (126936987): retinoid X receptor alpha [K08524]
NR1H3 (126936383): liver X receptor alpha [K08536]
126932751: cytochrome c [K08738]
126936610: cytochrome c [K08738]
126937973: cytochrome c [K08738]
126941401: cytochrome c [K08738]
126942126: cytochrome c [K08738]
126944405: cytochrome c [K08738]
126947125: cytochrome c [K08738]
126949081: cytochrome c [K08738]
126951393: cytochrome c [K08738]
126952962: cytochrome c [K08738]
126961774: cytochrome c [K08738]
ARAF (126945567): A-Raf proto-oncogene serine/threonine-protein kinase [K08845; EC 2.7.11.1]
E2F2 (126955302): transcription factor E2F2 [K09389]
IRF7 (126935835): interferon regulatory factor 7 [K09447]
JAK1 (126935739): Janus kinase 1 [K11217; EC 2.7.10.2]
TYK2 (126942474): non-receptor tyrosine-protein kinase TYK2 [K11219; EC 2.7.10.2]
STAT1 (126932637): signal transducer and activator of transcription 1 [K11220]
STAT2 (126931203): signal transducer and activator of transcription 2 [K11221]
LDLR (126942505): low-density lipoprotein receptor isoform X1 [K12473]
RIGI (126937384): ATP-dependent RNA helicase DDX58 [K12646; EC 5.6.2.6]
MAVS (126929120): mitochondrial antiviral-signaling protein [K12648]
CXCL10 (126954877): C-X-C motif chemokine 10 [K12671]
SCARB1 (126930631): scavenger receptor class B member 1 isoform X1 [K13885]
BAK1 (126952802): bcl-2 homologous antagonist/killer [K14021]
OAS3 (126931427): 2'-5'-oligoadenylate synthetase [K14216; EC 2.7.7.84]
OAS2 (126931448): 2'-5'-oligoadenylate synthetase [K14216; EC 2.7.7.84]
OAS1 (126931471): 2'-5'-oligoadenylate synthetase [K14216; EC 2.7.7.84]
MX2 (126950684): interferon-induced GTP-binding protein Mx [K14754]
MX1 (126950685): interferon-induced GTP-binding protein Mx [K14754]
RSAD2 (126934173): radical S-adenosyl methionine domain-containing protein 2 [K15045]
EIF2AK2 (126933547): interferon-induced, double-stranded RNA-activated protein kinase [K16195; EC 2.7.11.1]
YWHAQ (126933791): 14-3-3 protein beta/theta/zeta [K16197]
126954352: 14-3-3 protein beta/theta/zeta [K16197]
126955364: 14-3-3 protein beta/theta/zeta [K16197]
YWHAZ (126960893): 14-3-3 protein beta/theta/zeta [K16197]
YWHAB (126963854): 14-3-3 protein beta/theta/zeta [K16197]
YWHAG (126950401): 14-3-3 protein gamma [K16198]
YWHAH (126963946): 14-3-3 protein eta isoform X1 [K16198]
E2F1 (126964352): transcription factor E2F1 [K17454]
